Lipid metabolism > fatty acid biosynthesis > acetyl-CoA generation > plastidial pyruvate dehydrogenase complex > E1 pyruvate dehydrogenase subcomplex > subunit beta
Brassica rapa, MapMan bin assignment (PLAZA 5.0)

Identifier: 5.1.2.2.1.2
Parent bin: Lipid metabolism > fatty acid biosynthesis > acetyl-CoA generation > plastidial pyruvate dehydrogenase complex > E1 pyruvate dehydrogenase subcomplex

Genes assigned to this bin (2):
- BraA08t34425Z
- BraA09t39162Z
